Phytohormone action > jasmonic acid > conjugation and degradation > jasmonoyl-amino acid carboxylase
Durio zibethinus, MapMan bin assignment (PLAZA 5.0)

Identifier: 11.7.3.3
Parent bin: Phytohormone action > jasmonic acid > conjugation and degradation

Genes assigned to this bin (3):
- Duzib093G2088
- Duzib170G0213
- Duzib170G0853
